Organism: Enterococcus hermanniensis. Proteins placed by automatic annotation (unreviewed entries).

Sub-pathway: L-glutamate 5-semialdehyde from L-glutamate
Step 1 of 2: glutamate 5-kinase (EC 2.7.2.11). Genes: proB (RV04_GL001655, A0A1L8TNK2), proB (RV04_GL000350, A0A1L8TSB2)
  L-glutamate + ATP = L-glutamyl 5-phosphate + ADP [RHEA:14877]
Step 2 of 2: glutamate-5-semialdehyde dehydrogenase (EC 1.2.1.41). Genes: proA (RV04_GL001654, A0A1L8TP00)
  L-glutamate 5-semialdehyde + phosphate + NADP(+) = L-glutamyl 5-phosphate + NADPH + H(+) [RHEA:19541]

Sub-pathway: L-proline from L-glutamate 5-semialdehyde
Step 1 of 1: pyrroline-5-carboxylate reductase (EC 1.5.1.2). Genes: proC (RV04_GL000495, A0A1L8TKW0)
  L-proline + NADP(+) = (S)-1-pyrroline-5-carboxylate + NADPH + 2 H(+) [RHEA:14109]
  L-proline + NAD(+) = (S)-1-pyrroline-5-carboxylate + NADH + 2 H(+) [RHEA:14105]

Pathway: L-proline biosynthesis (amino-acid biosynthesis) in Enterococcus hermanniensis.
